Organism: Mus musculus (translated from human by orthology)
Evidence: text mining, prediction, high-throughput screens or automatic expansion of pathway diagrams; not curated as such by hand

Text-mined or predicted regulation:
Esr1 (Estrogen receptor) regulates transcription of [this gene product] [HTRIdb, PAZAR, DoRothEA confidence D; PMID 18414489]
Transcription factors without a cited paper, each regulates transcription of [this gene product]: Cebpa, Ctcf, Egr1, Foxa1, Gata2, Gata3, Hif1a, Mitf, Stat1, Tfap2c [PAZAR, DoRothEA confidence D]; E2f4 [JASPAR, PAZAR, DoRothEA confidence C]; Nanog, Runx2 [ReMap, DoRothEA confidence D]; Pax6 [JASPAR, ReMap, DoRothEA confidence C]

Target: Rassf8
Identifier: Q8CJ96
Protein name: Ras association domain-containing protein 8